Glycine, serine, alanine, and threonine metabolism in Enterovibrio pacificus CAIM 1920
Subsystem of EMBL GEMs Enterovibrio pacificus CAIM 1920, a genome-scale metabolic model of Enterovibrio pacificus CAIM 1920. It holds 3 reactions and 3 genes.
The model file names no subsystems; reactions are grouped by the subsystem or pathway that their identifiers have in BiGG, VMH, KEGG or MetaCyc, so a group may be only a fragment of its pathway.

- L-2-Amino-3-oxobutanoate + Coenzyme A -> Acetyl-CoA + Glycine in the cytosol. Glycine C acetyltransferase  irreversible (EC 2.3.1.37), encoded by WP_068902993.1.
- L-Allo-threonine -> Acetaldehyde + Glycine in the cytosol. L-allo-Threonine Aldolase (EC 4.1.2.5), encoded by WP_068903126.1 or WP_068904783.1.
- L-Threonine -> Acetaldehyde + Glycine in the cytosol. Threonine aldolase (EC 4.1.2.5), encoded by WP_068903126.1 or WP_068904783.1.